Organism: Chryseobacterium piperi. Proteins placed by automatic annotation (unreviewed entries).

Sub-pathway: adenosylcobalamin from cob(II)yrinate a,c-diamide
Step 2 of 7: corrinoid adenosyltransferase (EC 2.5.1.17). Genes: IQ37_13170 (A0A086B714)
  2 cob(II)yrinate a,c diamide + reduced [electron-transfer flavoprotein] + 2 ATP = 2 adenosylcob(III)yrinate a,c-diamide + 2 triphosphate + oxidized [electron-transfer flavoprotein] + 3 H(+) [RHEA:11528]
  2 cob(II)alamin + reduced [electron-transfer flavoprotein] + 2 ATP = 2 adenosylcob(III)alamin + 2 triphosphate + oxidized [electron-transfer flavoprotein] + 3 H(+) [RHEA:28671]

Pathway: adenosylcobalamin biosynthesis (cofactor biosynthesis) in Chryseobacterium piperi.
